One subsystem of EMBL GEMs Beutenbergia cavernae DSM 12333, a genome-scale metabolic model of Beutenbergia cavernae DSM 12333: 3 reactions and 3 genes.
The model file names no subsystems; reactions are grouped by the subsystem or pathway that their identifiers have in BiGG, VMH, KEGG or MetaCyc, so a group may be only a fragment of its pathway.

1. Acyl Carrier Protein Synthase, EC 3.6.1.-
   CoA + H2O -> 2 H+ + Pantetheine 4'-phosphate + Adenosine 3',5'-bisphosphate  (cytosol)
   Genes: WP_015882444.1

2. 2C-methyl-D-erythritol 2,4 cyclodiphosphate dehydratase
   2-C-methyl-D-erythritol 2,4-cyclodiphosphate + H+ + Ferredoxin (reduced form 4:2) -> 1-hydroxy-2-methyl-2-(E)-butenyl 4-diphosphate + H2O + Ferredoxin (oxidized form 4:2)  (cytosol)
   Genes: WP_043347143.1

3. Phosphopantothenate-cysteine ligase, EC 6.3.2.5
   D-4'-Phosphopantothenate + CTP + L-Cysteine -> N-((R)-4-Phosphopantothenoyl)-L-cysteine + CDP + H+ + Phosphate  (cytosol)
   Genes: WP_015882539.1

Subsystem: Vitamins and Cofactor Biosynthesis